Pathway: DNA replication - Halomonas chromatireducens
KEGG pathway hco03030
Organism: Halomonas chromatireducens (Prokaryotes > Bacteria > other Gammaproteobacteria > Halomonas)
Derived from the reference map by orthology, which does not show that the pathway is active here.
Class: Genetic Information Processing > Replication and repair

## Genes
- ligA (LOKO_02447): DNA ligase [K01972; EC 6.5.1.2]
- dnaB (LOKO_02223): Replicative DNA helicase [K02314; EC 5.6.2.3]
- dnaG (LOKO_02178): DNA primase [K02316; EC 2.7.7.101]
- polA (LOKO_00572): DNA polymerase I [K02335; EC 2.7.7.7]
- dnaE (LOKO_02966): DNA polymerase III subunit alpha [K02337; EC 2.7.7.7]
- dnaN (LOKO_01085): DNA polymerase III subunit beta [K02338; EC 2.7.7.7]
- LOKO_03061: DNA polymerase III subunit chi [K02339; EC 2.7.7.7]
- holA (LOKO_00945): DNA polymerase III subunit delta [K02340; EC 2.7.7.7]
- polC_1 (LOKO_00666): DNA polymerase III PolC-type [K02342; EC 2.7.7.7]
- recD_2 (LOKO_01484): RecBCD enzyme subunit RecD [K02342; EC 2.7.7.7]
- dnaQ (LOKO_02123): DNA polymerase III subunit epsilon [K02342; EC 2.7.7.7]
- polC_2 (LOKO_02468): DNA polymerase III PolC-type [K02342; EC 2.7.7.7]
- dnaX (LOKO_02609): DNA polymerase III subunit tau [K02343; EC 2.7.7.7]
- ssb (LOKO_00145): single-strand DNA-binding protein [K03111]
- rnhA (LOKO_02124): Ribonuclease HI [K03469; EC 3.1.26.4]
- rnhB (LOKO_02967): Ribonuclease HII [K03470; EC 3.1.26.4]
